# Photosynthesis > photophosphorylation > photosystem II > assembly > thylakoid biogenesis factor (CPSFL1)

Organism: Brachypodium distachyon
Source: MapMan bin assignment (PLAZA 5.0)

Genes assigned to this bin (1):
- LOC100844789 (motile sperm domain-containing protein 2)

Identifier: 1.1.1.3.25
Parent bin: Photosynthesis > photophosphorylation > photosystem II > assembly
